Pathway: Homologous recombination - Telluria mixta
KEGG pathway tmj03440
Organism: Telluria mixta (Prokaryotes > Bacteria > Betaproteobacteria > Telluria)
The steps and any description are KEGG's general ones. This genome's genes are matched to them by orthology.
Class: Genetic Information Processing > Replication and repair

## Genes
  recJ (P0M04_27715): single-stranded-DNA-specific exonuclease RecJ [K07462; EC 3.1.-.-]
  ssb (P0M04_10165): single-stranded DNA-binding protein [K03111]
  recO (P0M04_19240): DNA repair protein RecO [K03584]
  recR (P0M04_32405): recombination mediator RecR [K06187]
  recA (P0M04_11730): recombinase RecA [K03553]
  polA (P0M04_04165): DNA polymerase I [K02335; EC 2.7.7.7]
  ruvA (P0M04_04280): Holliday junction branch migration protein RuvA [K03550]
  ruvB (P0M04_04275): Holliday junction branch migration DNA helicase RuvB [K03551; EC 5.6.2.4]
  ruvC (P0M04_04285): crossover junction endodeoxyribonuclease RuvC [K01159; EC 3.1.21.10]
  recG (P0M04_10880): ATP-dependent DNA helicase RecG [K03655; EC 5.6.2.4]
  P0M04_21250: ATP-binding protein [K03655; EC 5.6.2.4]
  recB (P0M04_20795): exodeoxyribonuclease V subunit beta [K03582; EC 3.1.11.5]
  recC (P0M04_20790): exodeoxyribonuclease V subunit gamma [K03583; EC 3.1.11.5]
  recD (P0M04_20800): exodeoxyribonuclease V subunit alpha [K03581; EC 3.1.11.5]
  dnaE (P0M04_13565): DNA polymerase III subunit alpha [K02337; EC 2.7.7.7]
  dnaN (P0M04_10410): DNA polymerase III subunit beta [K02338; EC 2.7.7.7]
  P0M04_32420: DNA polymerase III subunit gamma/tau [K02343; EC 2.7.7.7]
  holA (P0M04_11325): DNA polymerase III subunit delta [K02340; EC 2.7.7.7]
  P0M04_26785: DNA polymerase III subunit delta' [K02341; EC 2.7.7.7]
  P0M04_27185: 3'-5' exonuclease [K02342; EC 2.7.7.7]
  dnaQ (P0M04_27465): DNA polymerase III subunit epsilon [K02342; EC 2.7.7.7]
  P0M04_14245: DNA polymerase III subunit chi [K02339; EC 2.7.7.7]
  P0M04_09970: primosomal protein N' [K04066; EC 5.6.2.4]
  priB (P0M04_16740): primosomal replication protein N [K02686]
